MapMan bin: RNA processing > mRNA sequestration > mRNA-binding regulatory factor (RBP45/47)
Species: Solanum lycopersicum
Database: MapMan bin assignment (PLAZA 5.0)
Identifier: 16.8.4
Parent bin: RNA processing > mRNA sequestration

Genes assigned to this bin (8):
LOC101247965 LOC101250426 LOC101251543 LOC101254975 LOC101255948 LOC101257903 LOC101261707 LOC543919
